IMP biosynthesis via de novo pathway in Kytococcus sedentarius DSM 20547

Class: Purine metabolism. Proteins placed by automatic annotation (unreviewed entries).

Sub-pathway: IMP from 5-formamido-1-(5-phospho-D-ribosyl)imidazole-4-carboxamide
Step 1 of 1: IMP cyclohydrolase (EC 3.5.4.10); phosphoribosylaminoimidazolecarboxamide formyltransferase (EC 2.1.2.3). Genes: purH (Ksed_07810, C7NF13)
  IMP + H2O = 5-formamido-1-(5-phospho-D-ribosyl)imidazole-4-carboxamide [RHEA:18445]
  (6R)-10-formyltetrahydrofolate + 5-amino-1-(5-phospho-beta-D-ribosyl)imidazole-4-carboxamide = 5-formamido-1-(5-phospho-D-ribosyl)imidazole-4-carboxamide + (6S)-5,6,7,8-tetrahydrofolate [RHEA:22192]

Sub-pathway: N(1)-(5-phospho-D-ribosyl)glycinamide from 5-phospho-alpha-D-ribose 1-diphosphate
Step 1 of 2: amidophosphoribosyltransferase (EC 2.4.2.14). Genes: purF (Ksed_06050, C7NLK5)
  5-phospho-beta-D-ribosylamine + L-glutamate + diphosphate = 5-phospho-alpha-D-ribose 1-diphosphate + L-glutamine + H2O [RHEA:14905]
Step 2 of 2: phosphoribosylamine--glycine ligase (EC 6.3.4.13). Genes: purD (Ksed_05830, C7NLA8)
  5-phospho-beta-D-ribosylamine + glycine + ATP = N(1)-(5-phospho-beta-D-ribosyl)glycinamide + ADP + phosphate + H(+) [RHEA:17453]

Sub-pathway: N(2)-formyl-N(1)-(5-phospho-D-ribosyl)glycinamide from N(1)-(5-phospho-D-ribosyl)glycinamide (10-formyl THF route)
Step 1 of 1: phosphoribosylglycinamide formyltransferase 1 (EC 2.1.2.2). Genes: purN (Ksed_07800, C7NF12)
  N(1)-(5-phospho-beta-D-ribosyl)glycinamide + (6R)-10-formyltetrahydrofolate = N(2)-formyl-N(1)-(5-phospho-beta-D-ribosyl)glycinamide + (6S)-5,6,7,8-tetrahydrofolate + H(+) [RHEA:15053]

Sub-pathway: 5-amino-1-(5-phospho-D-ribosyl)imidazole from N(2)-formyl-N(1)-(5-phospho-D-ribosyl)glycinamide
Step 1 of 2: phosphoribosylformylglycinamidine synthase (EC 6.3.5.3). Genes: purS (Ksed_05920, C7NLB6), purL (Ksed_05940, C7NLB8)
  N(2)-formyl-N(1)-(5-phospho-beta-D-ribosyl)glycinamide + L-glutamine + ATP + H2O = 2-formamido-N(1)-(5-O-phospho-beta-D-ribosyl)acetamidine + L-glutamate + ADP + phosphate + H(+) [RHEA:17129]
Step 1 of 2: phosphoribosylformylglycinamidine synthase (EC 6.3.5.3); glutaminase (EC 3.5.1.2). Genes: purQ (Ksed_05930, C7NLB7)
  N(2)-formyl-N(1)-(5-phospho-beta-D-ribosyl)glycinamide + L-glutamine + ATP + H2O = 2-formamido-N(1)-(5-O-phospho-beta-D-ribosyl)acetamidine + L-glutamate + ADP + phosphate + H(+) [RHEA:17129]
  L-glutamine + H2O = L-glutamate + NH4(+) [RHEA:15889]
Step 2 of 2: phosphoribosylformylglycinamidine cyclo-ligase (EC 6.3.3.1). Genes: purM (Ksed_06060, C7NLK6)
  2-formamido-N(1)-(5-O-phospho-beta-D-ribosyl)acetamidine + ATP = 5-amino-1-(5-phospho-beta-D-ribosyl)imidazole + ADP + phosphate + H(+) [RHEA:23032]

Sub-pathway: 5-amino-1-(5-phospho-D-ribosyl)imidazole-4-carboxylate from 5-amino-1-(5-phospho-D-ribosyl)imidazole (N5-CAIR route)
Step 1 of 2: 5-(carboxyamino)imidazole ribonucleotide synthase (EC 6.3.4.18). Genes: purK (Ksed_08410, C7NFG0)
  5-amino-1-(5-phospho-beta-D-ribosyl)imidazole + hydrogencarbonate + ATP = 5-carboxyamino-1-(5-phospho-D-ribosyl)imidazole + ADP + phosphate + 2 H(+) [RHEA:19317]
Step 2 of 2: 5-(carboxyamino)imidazole ribonucleotide mutase (EC 5.4.99.18). Genes: purE (Ksed_08420, C7NFG1)
  5-carboxyamino-1-(5-phospho-D-ribosyl)imidazole + H(+) = 5-amino-1-(5-phospho-D-ribosyl)imidazole-4-carboxylate [RHEA:13193]

Sub-pathway: 5-amino-1-(5-phospho-D-ribosyl)imidazole-4-carboxamide from 5-amino-1-(5-phospho-D-ribosyl)imidazole-4-carboxylate
Step 1 of 2: phosphoribosylaminoimidazolesuccinocarboxamide synthase (EC 6.3.2.6). Genes: purC (Ksed_05840, C7NLA9)
  5-amino-1-(5-phospho-D-ribosyl)imidazole-4-carboxylate + L-aspartate + ATP = (2S)-2-[5-amino-1-(5-phospho-beta-D-ribosyl)imidazole-4-carboxamido]succinate + ADP + phosphate + 2 H(+) [RHEA:22628]
